Glycerolipid metabolism - Microcella alkaliphila
KEGG pathway malk00561
Organism: Microcella alkaliphila (Prokaryotes > Bacteria > Actinomycetota > Microcella)
The steps and any description are KEGG's general ones. This genome's genes are matched to them by orthology.
Class: Metabolism > Lipid metabolism

Reactions:
* 1-Acyl-sn-glycerol 3-phosphate => Phosphatidate. Phosphatidate + CoA <=> 1-Acyl-sn-glycerol 3-phosphate + Acyl-CoA (R02241, EC 2.3.1.51). Catalysed by 1-acyl-sn-glycerol-3-phosphate acyltransferase: plsC (MalAC0309_0950), MalAC0309_1280.
* sn-Glycerol 3-phosphate => Glycerol. sn-Glycerol 3-phosphate + H2O <=> Glycerol + Orthophosphate (R00841, EC 3.1.3.21). Catalysed by glycerol-1-phosphatase: MalAC0309_1157.
* Glycerol => sn-Glycerol 3-phosphate. ATP + Glycerol <=> ADP + sn-Glycerol 3-phosphate (R00847, EC 2.7.1.30). Catalysed by glycerol kinase: glpK (MalAC0309_2360).
* 1,2-Diacyl-sn-glycerol => Phosphatidate. ATP + 1,2-Diacyl-sn-glycerol <=> ADP + Phosphatidate (R02240, EC 2.7.1.107). Catalysed by diacylglycerol kinase (ATP): MalAC0309_0943.
* Digalactosyl-diacylglycerol => 1,2-Diacyl-3-beta-D-galactosyl-sn-glycerol. Digalactosyl-diacylglycerol + H2O <=> 1,2-Diacyl-3-beta-D-galactosyl-sn-glycerol + D-Galactose (R04470, EC 3.2.1.22). Catalysed by alpha-galactosidase: MalAC0309_0323, MalAC0309_1515.
* Glycerol <=> Glycerone. Glycerol + NAD+ <=> Glycerone + NADH + H+ (R01034, EC 1.1.1.6). Catalysed by glycerol dehydrogenase: MalAC0309_0183.
* Glycerone => Glycerone phosphate. Phosphoenolpyruvate + Glycerone <=> Pyruvate + Glycerone phosphate (R01012, EC 2.7.1.121). Catalysed by phosphoenolpyruvate---glycerone phosphotransferase subunit DhaK: MalAC0309_0565, MalAC0309_2304; phosphoenolpyruvate---glycerone phosphotransferase subunit DhaL: MalAC0309_0566, MalAC0309_2303.
* D-Glyceraldehyde <=> D-Glycerate. D-Glyceraldehyde + NAD+ + H2O <=> D-Glycerate + NADH + H+ (R01752, EC 1.2.1.3). Catalysed by aldehyde dehydrogenase (NAD+): MalAC0309_1714.
* D-Glycerate => 2-Phospho-D-glycerate. D-Glycerate + ATP <=> 2-Phospho-D-glycerate + ADP (R08572, EC 2.7.1.165). Catalysed by glycerate 2-kinase: MalAC0309_0093, MalAC0309_2509.
